Organism: Miscanthus sinensis
Source: MapMan bin assignment (PLAZA 5.0)

Genes assigned to this bin (2):
- Misin18G094100
- Misin19G093000

MapMan bin: RNA biosynthesis > RNA polymerase II-dependent transcription > transcription co-activation > MEDIATOR complex > head module > component MED6
Identifier: 15.3.4.4.1.1
Parent bin: RNA biosynthesis > RNA polymerase II-dependent transcription > transcription co-activation > MEDIATOR complex > head module
